One subsystem of Gut microbiome atlas model msp_0363, a genome-scale metabolic model of Bacteroides cutis (metagenomic species pangenome msp_0363): 13 reactions.
The model file names no subsystems; reactions are grouped by the subsystem or pathway that their identifiers have in BiGG, VMH, KEGG or MetaCyc, so a group may be only a fragment of its pathway.

- 2 Pyruvate + H+ -> CO2 + ALCTT in the cytosol. 2-Acetolactate pyruvate-lyase (carboxylating) (EC 2.2.1.6, 4.1.3.18), no gene assigned.
- NADPH + H+ + ALCTT -> NADP + 2,3-Dihydroxy-isovalerate in the cytosol. 2,3-Dihydroxy-3-methylbutanoate:NADP+ oxidoreductase (isomerizing) (EC 1.1.1.86), no gene assigned.
- 2,3-Dihydroxy-isovalerate -> H2O + 3-Methyl-2-oxobutanoate in the cytosol. 2,3-Dihydroxy-3-methylbutanoate hydro-lyase (EC 4.2.1.9), no gene assigned.
- H2O + 3-Methyl-2-oxobutanoate + 5-10-Methylenetetrahydrofolate <-> Tetrahydrofolate + 2-Dehydropantoate in the cytosol. 5,10-Methylenetetrahydrofolate:3-methyl-2-oxobutanoate (EC 2.1.2.11), no gene assigned.
- NADPH + H+ + 2-Dehydropantoate -> NADP + Pantoate in the cytosol. (R)-Pantoate:NADP+ 2-oxidoreductase (EC 1.1.1.169), no gene assigned.
- ATP + Pantetheine -> ADP + Phosphopantetheine in the cytosol. ATP:pantothenate 4'-phosphotransferase (EC 2.7.1.33, 2.7.1.34), no gene assigned.
- ATP + Phosphopantetheine <-> PPi + Dephospho-CoA in the cytosol. ATP:pantetheine-4'-phosphate adenylyltransferase (EC 2.7.7.3), no gene assigned.
- ATP + Dephospho-CoA -> ADP + CoA in the cytosol. ATP:dephospho-CoA 3'-phosphotransferase (EC 2.7.1.24), no gene assigned.
- H2O + Dephospho-CoA -> AMP + Phosphopantetheine in the cytosol. Dephospho-CoA nucleotidohydrolase (EC 3.6.1.9), no gene assigned.
- ATP + N-Pantothenoylcysteine <-> ADP + (R)-4'-Phosphopantothenoyl-L-cysteine in the cytosol. ATP:pantothenate 4'-phosphotransferase (EC 2.7.1.33), no gene assigned.
- H+ + (R)-4'-Phosphopantothenoyl-L-cysteine -> CO2 + Phosphopantetheine in the cytosol. N-[(R)-4'-Phosphopantothenoyl]-L-cysteine carboxy-lyase (EC 4.1.1.36), no gene assigned.
- ATP + PAN -> ADP + 4-phosphopantothenate in the cytosol. ATP:pantothenate 4'-phosphotransferase (EC 2.7.1.33), no gene assigned.
- CTP + L-Cysteine + 4-phosphopantothenate -> PPi + CMP + (R)-4'-Phosphopantothenoyl-L-cysteine in the cytosol. phosphopantothenate-cysteine ligase (EC 6.3.2.5), no gene assigned.

Subsystem: Pantothenate and CoA biosynthesis